LPS lipid A biosynthesis in Thermogemmatispora aurantia

Class: Bacterial outer membrane biogenesis. Proteins placed by automatic annotation (unreviewed entries).

Member: UDP-N-acetylglucosamine diphosphorylase (EC 2.7.7.23); glucosamine-1-phosphate N-acetyltransferase (EC 2.3.1.157). Genes: glmU (KTAU_16770, A0A5J4K8L4)
  N-acetyl-alpha-D-glucosamine 1-phosphate + UTP + H(+) = UDP-N-acetyl-alpha-D-glucosamine + diphosphate [RHEA:13509]
  alpha-D-glucosamine 1-phosphate + acetyl-CoA = N-acetyl-alpha-D-glucosamine 1-phosphate + CoA + H(+) [RHEA:13725]
